2-deoxy-D-ribose 1-phosphate degradation in Brevibacterium luteolum

Class: Carbohydrate degradation. Proteins placed by automatic annotation (unreviewed entries).

Sub-pathway: D-glyceraldehyde 3-phosphate and acetaldehyde from 2-deoxy-alpha-D-ribose 1-phosphate
Step 2 of 2: deoxyribose-phosphate aldolase (EC 4.1.2.4). Genes: deoC (CJ198_12790, A0A2N6PET4)
  2-deoxy-D-ribose 5-phosphate = D-glyceraldehyde 3-phosphate + acetaldehyde [RHEA:12821]
